# Other glycan degradation - Cellulomonas fimi
KEGG pathway cfi00511
Organism: Cellulomonas fimi (Prokaryotes > Bacteria > Actinomycetota > Cellulomonas)
The steps and any description are KEGG's general ones. This genome's genes are matched to them by orthology.
Class: Metabolism > Glycan biosynthesis and metabolism

## Genes
  Celf_3626: glycoside hydrolase family 2 TIM barrel [K01190; EC 3.2.1.23]
  Celf_3081: Glycoside hydrolase, family 20, catalytic core [K12373; EC 3.2.1.52]
  Celf_2770: glycoside hydrolase family 2 immunoglobulin domain protein beta-sandwich [K01192; EC 3.2.1.25]
  Celf_2787: Alpha-L-fucosidase [K15923; EC 3.2.1.51]
